Enzyme classification > EC_4 lyases > EC_4.1 carbon-carbon lyase
Phyllostachys edulis, MapMan bin assignment (PLAZA 5.0)

Identifier: 50.4.1
Parent bin: Enzyme classification > EC_4 lyases

Genes assigned to this bin (11):
PH02Gene00055, PH02Gene06353, PH02Gene12843, PH02Gene15573, PH02Gene19232, PH02Gene34899, PH02Gene38587, PH02Gene39307, PH02Gene39309, PH02Gene39859, PH02Gene39863
